A KEGG organism pathway
Organism: Kitasatospora albolonga (Prokaryotes > Bacteria > Actinomycetota > Kitasatospora)
The steps and any description are KEGG's general ones. This genome's genes are matched to them by orthology.

[Genes]
- B7C62_12450: transcription-repair coupling factor [K03723; EC 5.6.2.4]
- B7C62_06495: excinuclease ABC subunit
- B7C62_33725: excinuclease ABC subunit
- B7C62_06530: excinuclease ABC subunit
- B7C62_06470: excinuclease ABC subunit

The pathway described above: Nucleotide excision repair - Kitasatospora albolonga
KEGG pathway kab03420
Class: Genetic Information Processing > Replication and repair
